A KEGG organism pathway
Organism: Parastagonospora nodorum (Eukaryotes > Fungi > Ascomycetes > Dothideomycetes)
Derived from the reference map by orthology, which does not show that the pathway is active here.

[Reactions]
  GM2 => GM3. GM2 + H2O <=> GM3 + N-Acetyl-D-galactosamine (R06004, EC 3.2.1.52). Catalysed by hexosaminidase: SNOG_10749, SNOG_09570, SNOG_12118.

[Other genes on the map]
  SNOG_00333: hypothetical protein [K03372; EC 2.3.1.-]

Name of this pathway: Glycosphingolipid biosynthesis - ganglio series - Parastagonospora nodorum
KEGG pathway pno00604
Class: Metabolism > Glycan biosynthesis and metabolism
